# Biosynthesis of various plant secondary metabolites - Streptococcus ruminantium
KEGG pathway srq00999
Organism: Streptococcus ruminantium (Prokaryotes > Bacteria > Bacilli > Streptococcus)
Genes are placed on KEGG's reference pathway by orthology. The organism may not use every step.
Class: Metabolism > Biosynthesis of other secondary metabolites

Reactions:
* L-Methionine => S-Adenosyl-L-methionine. Orthophosphate + Diphosphate + S-Adenosyl-L-methionine <=> ATP + L-Methionine + H2O (R00177, EC 2.5.1.6). Catalysed by S-adenosylmethionine synthetase: SR187_2620.
* cis-beta-D-Glucosyl-2-hydroxycinnamate => cis-2-Hydroxycinnamate. cis-beta-D-Glucosyl-2-hydroxycinnamate + H2O <=> cis-2-Hydroxycinnamate + D-Glucose (R04998, EC 3.2.1.21). Catalysed by beta-glucosidase: SR187_9930, SR187_9940.
